Pathway: One carbon pool by folate - Streptomyces cadmiisoli
KEGG pathway scad00670
Organism: Streptomyces cadmiisoli (Prokaryotes > Bacteria > Actinomycetota > Streptomyces)
Derived from the reference map by orthology, which does not show that the pathway is active here.
Class: Metabolism > Metabolism of cofactors and vitamins

Betaine biosynthesis, choline => betaine (module M00555, complete in this genome):
(1) Choline => Betaine aldehyde. Choline + Oxygen <=> Betaine aldehyde + Hydrogen peroxide (R01022, EC 1.1.3.17). Catalysed by choline oxidase: DN051_31670.
(2) Betaine aldehyde => Betaine. Betaine aldehyde + NAD+ + H2O <=> Betaine + NADH + 2 H+ (R02565, EC 1.2.1.8). Catalysed by betaine-aldehyde dehydrogenase: DN051_12040, DN051_12075, DN051_16255, DN051_31680. Alternatively: Betaine aldehyde + NADP+ + H2O <=> Betaine + NADPH + 2 H+ (R02566, EC 1.2.1.8). Catalysed by betaine-aldehyde dehydrogenase: DN051_12040, DN051_12075, DN051_16255, DN051_31680. Alternatively: Betaine aldehyde + Oxygen + H2O <=> Betaine + Hydrogen peroxide (R08211, EC 1.1.3.17). Catalysed by choline oxidase: DN051_31670.

Methionine degradation (module M00035, complete in this genome):
(1) L-Methionine => S-Adenosyl-L-methionine. Orthophosphate + Diphosphate + S-Adenosyl-L-methionine <=> ATP + L-Methionine + H2O (R00177, EC 2.5.1.6). Catalysed by S-adenosylmethionine synthetase: DN051_31330.
(2) S-Adenosyl-L-methionine => S-Adenosyl-L-homocysteine. S-Adenosyl-L-methionine + DNA cytosine <=> S-Adenosyl-L-homocysteine + 5-Methylcytosine in DNA (R04858, EC 2.1.1.37). Catalysed by DNA (cytosine-5)-methyltransferase 1: DN051_07710, DN051_24255.
(3) S-Adenosyl-L-homocysteine => L-Homocysteine. S-Adenosyl-L-homocysteine + H2O <=> Adenosine + L-Homocysteine (R00192, EC 3.13.2.1). Catalysed by adenosylhomocysteinase: DN051_02405, DN051_23535, DN051_42400.
(4) L-Serine + L-Homocysteine => L-Cystathionine. L-Serine + L-Homocysteine <=> L-Cystathionine + H2O (R01290, EC 4.2.1.22). Catalysed by cystathionine beta-synthase: DN051_23225.

C1-unit interconversion, prokaryotes (module M00140, partly present):
(1) Tetrahydrofolate <=> 5,10-Methylenetetrahydrofolate. 5,10-Methylenetetrahydrofolate + Glycine + H2O <=> Tetrahydrofolate + L-Serine (R00945, EC 2.1.2.1). Catalysed by glycine hydroxymethyltransferase: DN051_12920, DN051_13390, DN051_16210.
(2) 5,10-Methylenetetrahydrofolate <=> 5,10-Methenyltetrahydrofolate. 5,10-Methylenetetrahydrofolate + NADP+ <=> 5,10-Methenyltetrahydrofolate + NADPH (R01220, EC 1.5.1.5). Catalysed by methylenetetrahydrofolate dehydrogenase (NADP+) / methenyltetrahydrofolate cyclohydrolase: DN051_02310, DN051_16300.
(3) 5,10-Methenyltetrahydrofolate <=> 10-Formyltetrahydrofolate. 5,10-Methenyltetrahydrofolate + H2O <=> 10-Formyltetrahydrofolate + H+ (R01655, EC 3.5.4.9). Catalysed by methylenetetrahydrofolate dehydrogenase (NADP+) / methenyltetrahydrofolate cyclohydrolase: DN051_02310, DN051_16300.
(4) 10-Formyltetrahydrofolate <=> Tetrahydrofolate. Reaction R00943. No gene is listed for this step.

Further reactions:
L-Cystathionine => L-Cysteine. L-Cystathionine + H2O <=> L-Cysteine + Ammonia + 2-Oxobutanoate (R01001, EC 4.4.1.1). Catalysed by cystathionine gamma-lyase: DN051_19995.
Tetrahydrofolate + N,N-Dimethylglycine => 5,10-Methylenetetrahydrofolate + Sarcosine. N,N-Dimethylglycine + Tetrahydrofolate + Oxygen <=> Sarcosine + 5,10-Methylenetetrahydrofolate + Hydrogen peroxide (R01564, EC 1.5.3.10). Catalysed by dimethylglycine oxidase: DN051_31695.
5-Methyltetrahydrofolate <=> Tetrahydrofolate. 5-Methyltetrahydrofolate + L-Homocysteine <=> Tetrahydrofolate + L-Methionine (R00946, EC 2.1.1.13). Catalysed by 5-methyltetrahydrofolate--homocysteine methyltransferase: metH (DN051_30355).
Tetrahydrofolate <=> 5,10-Methylenetetrahydrofolate. [Protein]-S8-aminomethyldihydrolipoyllysine + Tetrahydrofolate <=> Dihydrolipoylprotein + 5,10-Methylenetetrahydrofolate + Ammonia (R04125, EC 2.1.2.10). Catalysed by glycine cleavage system T protein (aminomethyltransferase): gcvT (DN051_12910).
5,10-Methylenetetrahydrofolate <=> Dihydrofolate. dUMP + 5,10-Methylenetetrahydrofolate <=> Dihydrofolate + dTMP (R02101, EC 2.1.1.45). Catalysed by thymidylate synthase: DN051_37050.
Dihydrofolate <=> Tetrahydrofolate. Tetrahydrofolate + NAD+ <=> Dihydrofolate + NADH + H+ (R00936, EC 1.5.1.3). Catalysed by dihydrofolate reductase: DN051_37045.
Dihydrofolate <=> Tetrahydrofolate. Tetrahydrofolate + NADP+ <=> Dihydrofolate + NADPH + H+ (R00939, EC 1.5.1.3). Catalysed by dihydrofolate reductase: DN051_37045.
5,10-Methylenetetrahydrofolate <=> Tetrahydrofolate. 5,10-Methylenetetrahydrofolate + dUMP + NADPH + H+ <=> Tetrahydrofolate + dTMP + NADP+ (R06613, EC 2.1.1.148). Catalysed by thymidylate synthase (FAD): thyX (DN051_32295).
5,10-Methylenetetrahydrofolate => 5-Methyltetrahydrofolate. 5-Methyltetrahydrofolate + NAD+ <=> 5,10-Methylenetetrahydrofolate + NADH + H+ (R07168, EC 1.5.1.54). Catalysed by methylenetetrahydrofolate reductase (NADH): metF (DN051_11115), metF (DN051_27875).
5,10-Methenyltetrahydrofolate => Folinic acid. Folinic acid <=> 5,10-Methenyltetrahydrofolate + H2O (R02300, EC 2.1.2.10). Catalysed by glycine cleavage system T protein (aminomethyltransferase): gcvT.
Folinic acid => 5,10-Methenyltetrahydrofolate. ATP + Folinic acid + H+ <=> ADP + Orthophosphate + 5,10-Methenyltetrahydrofolate (R02301, EC 6.3.3.2). Catalysed by 5-formyltetrahydrofolate cyclo-ligase: DN051_22660.
5,10-Methenyltetrahydrofolate => Tetrahydrofolate. 5'-Phosphoribosylglycinamide + 5,10-Methenyltetrahydrofolate + H2O <=> 5'-Phosphoribosyl-N-formylglycinamide + Tetrahydrofolate (R04326, EC 2.1.2.2). Catalysed by phosphoribosylglycinamide formyltransferase 1: DN051_16325.
10-Formyltetrahydrofolate => Tetrahydrofolate. 10-Formyltetrahydrofolate + H2O <=> Formate + Tetrahydrofolate (R00944, EC 3.5.1.10). Catalysed by formyltetrahydrofolate deformylase: purU (DN051_22090).
10-Formyltetrahydrofolate <=> Tetrahydrofolate. 10-Formyltetrahydrofolate + 5'-Phosphoribosylglycinamide <=> Tetrahydrofolate + 5'-Phosphoribosyl-N-formylglycinamide (R04325, EC 2.1.2.2). Catalysed by phosphoribosylglycinamide formyltransferase 1: DN051_16325.
10-Formyltetrahydrofolate <=> Tetrahydrofolate. 10-Formyltetrahydrofolate + 1-(5'-Phosphoribosyl)-5-amino-4-imidazolecarboxamide <=> Tetrahydrofolate + 1-(5'-Phosphoribosyl)-5-formamido-4-imidazolecarboxamide (R04560, EC 2.1.2.3). Catalysed by phosphoribosylaminoimidazolecarboxamide formyltransferase / IMP cyclohydrolase: purH (DN051_16320).
L-Homocysteine => L-Methionine. S-Methyl-L-methionine + L-Homocysteine <=> 2 L-Methionine (R11063, EC 2.1.1.10). Catalysed by homocysteine S-methyltransferase: DN051_10325.
Folate => Tetrahydrofolate. Tetrahydrofolate + 2 NAD+ <=> Folate + 2 NADH + 2 H+ (R00937, EC 1.5.1.3). Catalysed by dihydrofolate reductase: DN051_37045.
Folate => Tetrahydrofolate. Tetrahydrofolate + 2 NADP+ <=> Folate + 2 NADPH + 2 H+ (R00940, EC 1.5.1.3). Catalysed by dihydrofolate reductase: DN051_37045.
Folate <=> Dihydrofolate. Dihydrofolate + NAD+ <=> Folate + NADH + H+ (R02235, EC 1.5.1.3). Catalysed by dihydrofolate reductase: DN051_37045.
Folate <=> Dihydrofolate. Dihydrofolate + NADP+ <=> Folate + NADPH + H+ (R02236, EC 1.5.1.3). Catalysed by dihydrofolate reductase: DN051_37045.

Other genes on the map:
DN051_31895: glycine dehydrogenase (aminomethyl-transferring) [K00281; EC 1.4.4.2]
lpdA (DN051_09695): dihydrolipoyl dehydrogenase [K00382; EC 1.8.1.4]
lpdA (DN051_27485): dihydrolipoyl dehydrogenase [K00382; EC 1.8.1.4]
gcvH (DN051_12915): glycine cleavage system protein GcvH [K02437]
gcvH (DN051_36260): glycine cleavage system protein GcvH [K02437]

Modules complete in this genome:
Tetrahydrofolate biosynthesis, GTP => THF (M00126)
Methionine degradation (M00035)
Cysteine biosynthesis, homocysteine + serine => cysteine (M00338)
Betaine biosynthesis, choline => betaine (M00555)
Glycine cleavage system (M00621)
